Nitrogen metabolism in Tsukamurella pseudospumae JCM 13375
Subsystem of EMBL GEMs Tsukamurella pseudospumae JCM 13375, a genome-scale metabolic model of Tsukamurella pseudospumae JCM 13375. It holds 8 reactions and 8 genes.
The model file names no subsystems; reactions are grouped by the subsystem or pathway that their identifiers have in BiGG, VMH, KEGG or MetaCyc, so a group may be only a fragment of its pathway.

- Agmatine + H2O => H+ + Ammonium + N-Carbamoylputrescine in the cytosol. Agmatine deaminase (EC 3.5.3.12), encoded by WP_068573522.1.
- 2 H+ + 2 H2O + N-Carbamoylputrescine => Bicarbonate + Ammonium + Putrescine in the cytosol. N-carbamoylputrescine amidohydrolase, encoded by WP_068573521.1.
- Allantoin + H2O => Allantoate + H+ in the cytosol. Allantoinase (EC 3.5.2.5), encoded by WP_068569438.1 or WP_068744727.1.
- CO2 + H2O <=> Carbonic acid in the cytosol. Carboxylic acid dissociation, encoded by WP_068574124.1 or WP_082789317.1.
- NADH + 2 Nitric oxide + 2 O2 => H+ + NAD+ + 2 Nitrate in the cytosol. Nitric oxide dioxygenase (EC 1.14.12.17), encoded by WP_068571401.1.
- 2 H+ + Nitrate + 2 Reduced ferredoxin => H2O + Nitrite + 2 Oxidized ferredoxin in the cytosol. Ferredoxin-nitrate reductase (EC 1.7.7.2), encoded by WP_068743920.1.
- NADPH + 2 Nitric oxide + 2 O2 => H+ + NADP+ + 2 Nitrate in the cytosol. Nitric oxide dioxygenase (EC 1.14.12.17), encoded by WP_068571401.1.
- 2 H+ + H2O + (-)-Ureidoglycolate => CO2 + Glyoxylate + 2 Ammonium in the cytosol. Ureidoglycolate hydrolase (EC 3.5.3.19), no gene assigned.

Genes: WP_068573522.1, WP_068569438.1, WP_068744727.1, WP_068573521.1, WP_068574124.1, WP_082789317.1, WP_068743920.1, WP_068571401.1